Organism: Caldanaerovirga acetigignens. Proteins placed by automatic annotation (unreviewed entries).

Member: glycerol-3-phosphate dehydrogenase [NAD(P)(+)] (EC 1.1.1.94); glycerol-3-phosphate dehydrogenase (NAD(+)) (EC 1.1.1.8). Genes: gpsA (SAMN05660826_00155, A0A1M7FTY9)
  sn-glycerol 3-phosphate + NAD(+) = dihydroxyacetone phosphate + NADH + H(+) [RHEA:11092]
  sn-glycerol 3-phosphate + NADP(+) = dihydroxyacetone phosphate + NADPH + H(+) [RHEA:11096]

Pathway: glycerophospholipid metabolism (membrane lipid metabolism) in Caldanaerovirga acetigignens.
